L-threonine degradation via propanoate pathway in Clostridium drakei

Class: Amino-acid degradation. Proteins placed by automatic annotation (unreviewed entries).

Sub-pathway: propanoate from L-threonine
Step 1 of 4: threonine ammonia-lyase (EC 4.3.1.19). Genes: B9W14_12745 (A0A2U8DSX4), B9W14_21775 (A0A2U8DWC2)
  L-threonine = 2-oxobutanoate + NH4(+) [RHEA:22108]
